Tyrosine metabolism - Mangrovibacter phragmitis
KEGG pathway mphg00350
Organism: Mangrovibacter phragmitis (Prokaryotes > Bacteria > Enterobacteria > Mangrovibacter)
Genes are placed on KEGG's reference pathway by orthology. The organism may not use every step.
Class: Metabolism > Amino acid metabolism

## Reactions
* L-Tyrosine <=> 3-(4-Hydroxyphenyl)pyruvate. L-Tyrosine + 2-Oxoglutarate <=> 3-(4-Hydroxyphenyl)pyruvate + L-Glutamate (R00734, EC 2.6.1.1, 2.6.1.57, 2.6.1.9). Catalysed by aspartate aminotransferase: MPHASIOC01_000611; histidinol-phosphate aminotransferase: hisC (MPHASIOC01_000668); aromatic-amino-acid transaminase: MPHASIOC01_000056, MPHASIOC01_005096.
* Tyramine => 4-Hydroxyphenylacetaldehyde. Tyramine + H2O + Oxygen <=> 4-Hydroxyphenylacetaldehyde + Ammonia + Hydrogen peroxide (R02382, EC 1.4.3.-). Catalysed by tyramine oxidase subunit B: MPHASIOC01_002104.
* Succinate semialdehyde => Succinate. Succinate semialdehyde + NAD+ + H2O <=> Succinate + NADH + H+ (R00713, EC 1.2.1.16). Catalysed by succinate-semialdehyde dehydrogenase / glutarate-semialdehyde dehydrogenase: MPHASIOC01_000364, MPHASIOC01_003282.
* Succinate semialdehyde => Succinate. Succinate semialdehyde + NADP+ + H2O <=> Succinate + NADPH + H+ (R00714, EC 1.2.1.16, 1.2.1.79). Catalysed by succinate-semialdehyde dehydrogenase / glutarate-semialdehyde dehydrogenase: MPHASIOC01_000364, MPHASIOC01_003282.
* Dopamine => 3,4-Dihydroxyphenylacetaldehyde. Dopamine + H2O + Oxygen <=> 3,4-Dihydroxyphenylacetaldehyde + Ammonia + Hydrogen peroxide (R04300, EC 1.4.3.-). Catalysed by tyramine oxidase subunit B: MPHASIOC01_002104.
* (R)-3-(4-Hydroxyphenyl)lactate <=> 3-(4-Hydroxyphenyl)pyruvate. (R)-3-(4-Hydroxyphenyl)lactate + NAD+ <=> 3-(4-Hydroxyphenyl)pyruvate + NADH + H+ (R03337, EC 1.1.1.237). Catalysed by hydroxycarboxylate dehydrogenase B: MPHASIOC01_003540.
* (R)-3-(4-Hydroxyphenyl)lactate <=> 3-(4-Hydroxyphenyl)pyruvate. (R)-3-(4-Hydroxyphenyl)lactate + NADP+ <=> 3-(4-Hydroxyphenyl)pyruvate + NADPH + H+ (R03339, EC 1.1.1.237). Catalysed by hydroxycarboxylate dehydrogenase B: MPHASIOC01_003540.
* 3,4-Dihydroxyphenylethyleneglycol <=> 3,4-Dihydroxymandelaldehyde. 3,4-Dihydroxyphenylethyleneglycol + NAD+ <=> 3,4-Dihydroxymandelaldehyde + NADH + H+ (R04880, EC 1.1.1.1). Catalysed by S-(hydroxymethyl)glutathione dehydrogenase / alcohol dehydrogenase: MPHASIOC01_000309; acetaldehyde dehydrogenase / alcohol dehydrogenase: adhE (MPHASIOC01_001415); alcohol dehydrogenase, propanol-preferring: adhP (MPHASIOC01_002571); alcohol dehydrogenase: fucO (MPHASIOC01_000205), MPHASIOC01_001596.

## Other genes on the map
* MPHASIOC01_002103
